Purine catabolism in Actinomyces europaeus UMB0652 ERR1203664 17957 1 76 1
Subsystem of AGORA2 Actinomyces europaeus UMB0652 ERR1203664 17957 1 76 1, a genome-scale metabolic model of Actinomyces europaeus UMB0652 ERR1203664 17957 1 76 1, version 2.01. It holds 9 reactions and 9 genes.

reaction | equation | compartment | EC | gene rule | PMID
5aizc decarboxylase | 5-amino-1-(5-phospho-D-ribosyl)imidazole-4-carboxylate + H+ → 5-amino-1-(5-phospho-D-ribosyl)imidazole + CO2 | cytosol | 4.1.1.21 | (CJ185_RS03015 and CJ185_RS03010) or CJ185_RS03010 or CJ185_RS03015 | -
Adenosine Deaminase | Adenosine + H2O + H+ → Inosine + Ammonium | cytosol | 3.5.4.4 | CJ185_RS02070 or CJ185_RS04170 | -
Purine-Nucleoside Phosphorylase (Inosine) | Inosine + phosphate ⇌ Hypoxanthine + alpha-D-Ribose 1-phosphate | cytosol | 2.4.2.1, 2.4.2.15 | CJ185_RS01680 or CJ185_RS02685 | -
Purine-Nucleoside Phosphorylase (Deoxyinosine) | Deoxyinosine + phosphate ⇌ 2-Deoxy-D-ribose 1-phosphate + Hypoxanthine | cytosol | 2.4.2.1, 2.4.2.4 | CJ185_RS02685 or CJ185_RS01680 | -
Purine-Nucleoside Phosphorylase (Deoxyadenosine) | 2-deoxyadenosine + phosphate ⇌ 2-Deoxy-D-ribose 1-phosphate + Adenine | cytosol | 2.4.2.1 | CJ185_RS01680 or CJ185_RS02685 | -
Purine-Nucleoside Phosphorylase (Deoxyguanosine) | Deoxyguanosine + phosphate ⇌ 2-Deoxy-D-ribose 1-phosphate + Guanine | cytosol | 2.4.2.1, 2.4.2.4 | CJ185_RS02685 or CJ185_RS01680 | -
Purine-Nucleoside Phosphorylase (Guanosine) | Guanosine + phosphate ⇌ Guanine + alpha-D-Ribose 1-phosphate | cytosol | 2.4.2.1, 2.4.2.15 | CJ185_RS02685 or CJ185_RS01680 | -
5-Nucleotidase (IMP) | H2O + IMP → Inosine + phosphate | cytosol | 3.1.3.5, 3.1.3.99 | CJ185_RS05355 or CJ185_RS03725 | -
Xanthine phosphoribosyltransferase, reversible | Diphosphate + Xanthosine 5-phosphate ⇌ 5-Phospho-alpha-D-ribose 1-diphosphate + Xanthine | cytosol | 2.4.2.22, 2.4.2.8 | CJ185_RS01745 | -